# Protein biosynthesis > ribosome biogenesis > small ribosomal subunit (SSU) > SSU proteome

Organism: Eucalyptus grandis
Source: MapMan bin assignment (PLAZA 5.0)

Protein biosynthesis > ribosome biogenesis > small ribosomal subunit (SSU) > SSU proteome > component RPSa (2):
- LOC104419506 (40S ribosomal protein SA)
- LOC104422903 (40S ribosomal protein Sa-2)

Protein biosynthesis > ribosome biogenesis > small ribosomal subunit (SSU) > SSU proteome > component RPS9 (4):
LOC104419358, LOC104419498, LOC104425972, Eucgr.A00153

Protein biosynthesis > ribosome biogenesis > small ribosomal subunit (SSU) > SSU proteome > component RPS10 (2):
- LOC104443844 (40S ribosomal protein S10-1)
- Eucgr.D01820

Protein biosynthesis > ribosome biogenesis > small ribosomal subunit (SSU) > SSU proteome > component RPS11 (2):
LOC104420915, LOC104437636

Protein biosynthesis > ribosome biogenesis > small ribosomal subunit (SSU) > SSU proteome > component RPS12 (2):
- LOC104432715 (40S ribosomal protein S12)
- LOC104436101 (40S ribosomal protein S12)

Protein biosynthesis > ribosome biogenesis > small ribosomal subunit (SSU) > SSU proteome > component RPS13 (3):
LOC104442247 Eucgr.G02515 LOC104442246

Protein biosynthesis > ribosome biogenesis > small ribosomal subunit (SSU) > SSU proteome > component RPS14 (3):
- LOC104440793 (40S ribosomal protein S14-3)
- LOC104442284 (40S ribosomal protein S14-2)
- LOC104447543 (40S ribosomal protein S14-3)

Protein biosynthesis > ribosome biogenesis > small ribosomal subunit (SSU) > SSU proteome > component RPS15 (1):
LOC104423706

Protein biosynthesis > ribosome biogenesis > small ribosomal subunit (SSU) > SSU proteome > component RPS15a (2):
LOC104433838, LOC104454280

Protein biosynthesis > ribosome biogenesis > small ribosomal subunit (SSU) > SSU proteome > component RPS16 (2):
LOC104418718, LOC104453187

Protein biosynthesis > ribosome biogenesis > small ribosomal subunit (SSU) > SSU proteome > component RPS17 (1):
- LOC104454090 (40S ribosomal protein S17-2)

Protein biosynthesis > ribosome biogenesis > small ribosomal subunit (SSU) > SSU proteome > component RPS2 (2):
- LOC104445114 (40S ribosomal protein S2-4)
- LOC104445119 (40S ribosomal protein S2-4)

Protein biosynthesis > ribosome biogenesis > small ribosomal subunit (SSU) > SSU proteome > component RPS18 (3):
Eucgr.E03299, LOC104445169, LOC104450824

Protein biosynthesis > ribosome biogenesis > small ribosomal subunit (SSU) > SSU proteome > component RPS19 (2):
- LOC104426000 (40S ribosomal protein S19-3)
- LOC104419418 (40S ribosomal protein S19-3)

Protein biosynthesis > ribosome biogenesis > small ribosomal subunit (SSU) > SSU proteome > component RPS20 (2):
LOC104426594, LOC104426596

Protein biosynthesis > ribosome biogenesis > small ribosomal subunit (SSU) > SSU proteome > component RPS21 (2):
- LOC104415581 (40S ribosomal protein S21-2)
- LOC104432289 (40S ribosomal protein S21-2)

Protein biosynthesis > ribosome biogenesis > small ribosomal subunit (SSU) > SSU proteome > component RPS23 (2):
LOC104426527 LOC104426537

Protein biosynthesis > ribosome biogenesis > small ribosomal subunit (SSU) > SSU proteome > component RPS24 (2):
LOC104415466 LOC104430501

Protein biosynthesis > ribosome biogenesis > small ribosomal subunit (SSU) > SSU proteome > component RPS25 (9):
Eucgr.L02469, Eucgr.G01618, Eucgr.G01621, LOC104454095, LOC104418848, LOC104453304, LOC104455455, LOC104453305, Eucgr.G01620

Protein biosynthesis > ribosome biogenesis > small ribosomal subunit (SSU) > SSU proteome > component RPS26 (2):
LOC104420994, LOC104454458

Protein biosynthesis > ribosome biogenesis > small ribosomal subunit (SSU) > SSU proteome > component RPS27 (1):
LOC104445503

Protein biosynthesis > ribosome biogenesis > small ribosomal subunit (SSU) > SSU proteome > component RPS27a (3):
- LOC104433524 (ubiquitin-40S ribosomal protein S27a)
- LOC104456611 (uncharacterized LOC104456611)
- Eucgr.L00891

Protein biosynthesis > ribosome biogenesis > small ribosomal subunit (SSU) > SSU proteome > component RPS3 (4):
Eucgr.L02999 LOC104438149 LOC104436434 LOC104436339

Protein biosynthesis > ribosome biogenesis > small ribosomal subunit (SSU) > SSU proteome > component RPS28 (1):
- LOC104443388 (40S ribosomal protein S28-1)

Protein biosynthesis > ribosome biogenesis > small ribosomal subunit (SSU) > SSU proteome > component RPS29 (1):
Eucgr.F02264

Protein biosynthesis > ribosome biogenesis > small ribosomal subunit (SSU) > SSU proteome > associated component RACK1 (2):
- LOC104422039 (guanine nucleotide-binding protein subunit beta-like protein)
- LOC104425826 (guanine nucleotide-binding protein subunit beta-like protein)

Protein biosynthesis > ribosome biogenesis > small ribosomal subunit (SSU) > SSU proteome > component RPS3a (2):
- LOC104414764 (40S ribosomal protein S3a)
- LOC104423901 (40S ribosomal protein S3a)

Protein biosynthesis > ribosome biogenesis > small ribosomal subunit (SSU) > SSU proteome > component RPS4 (3):
LOC104414304 LOC104426364 LOC104425650

Protein biosynthesis > ribosome biogenesis > small ribosomal subunit (SSU) > SSU proteome > component RPS5 (1):
- LOC104446407 (40S ribosomal protein S5)

Protein biosynthesis > ribosome biogenesis > small ribosomal subunit (SSU) > SSU proteome > component RPS6 (4):
- LOC104447981 (40S ribosomal protein S6-2)
- LOC104418317 (40S ribosomal protein S6)
- Eucgr.G03300
- Eucgr.G03319

Protein biosynthesis > ribosome biogenesis > small ribosomal subunit (SSU) > SSU proteome > component RPS7 (2):
LOC104421702, LOC104449433

Protein biosynthesis > ribosome biogenesis > small ribosomal subunit (SSU) > SSU proteome > component RPS8 (2):
LOC104448162, LOC104456506

Identifier: 17.1.3.1
Parent bin: Protein biosynthesis > ribosome biogenesis > small ribosomal subunit (SSU)
Child terms with annotated genes: Protein biosynthesis > ribosome biogenesis > small ribosomal subunit (SSU) > SSU proteome > component RPSa (2); Protein biosynthesis > ribosome biogenesis > small ribosomal subunit (SSU) > SSU proteome > component RPS9 (4); Protein biosynthesis > ribosome biogenesis > small ribosomal subunit (SSU) > SSU proteome > component RPS10 (2); Protein biosynthesis > ribosome biogenesis > small ribosomal subunit (SSU) > SSU proteome > component RPS11 (2); Protein biosynthesis > ribosome biogenesis > small ribosomal subunit (SSU) > SSU proteome > component RPS12 (2); Protein biosynthesis > ribosome biogenesis > small ribosomal subunit (SSU) > SSU proteome > component RPS13 (3); Protein biosynthesis > ribosome biogenesis > small ribosomal subunit (SSU) > SSU proteome > component RPS14 (3); Protein biosynthesis > ribosome biogenesis > small ribosomal subunit (SSU) > SSU proteome > component RPS15 (1); Protein biosynthesis > ribosome biogenesis > small ribosomal subunit (SSU) > SSU proteome > component RPS15a (2); Protein biosynthesis > ribosome biogenesis > small ribosomal subunit (SSU) > SSU proteome > component RPS16 (2); Protein biosynthesis > ribosome biogenesis > small ribosomal subunit (SSU) > SSU proteome > component RPS17 (1); Protein biosynthesis > ribosome biogenesis > small ribosomal subunit (SSU) > SSU proteome > component RPS2 (2); Protein biosynthesis > ribosome biogenesis > small ribosomal subunit (SSU) > SSU proteome > component RPS18 (3); Protein biosynthesis > ribosome biogenesis > small ribosomal subunit (SSU) > SSU proteome > component RPS19 (2); Protein biosynthesis > ribosome biogenesis > small ribosomal subunit (SSU) > SSU proteome > component RPS20 (2); Protein biosynthesis > ribosome biogenesis > small ribosomal subunit (SSU) > SSU proteome > component RPS21 (2); Protein biosynthesis > ribosome biogenesis > small ribosomal subunit (SSU) > SSU proteome > component RPS23 (2); Protein biosynthesis > ribosome biogenesis > small ribosomal subunit (SSU) > SSU proteome > component RPS24 (2); Protein biosynthesis > ribosome biogenesis > small ribosomal subunit (SSU) > SSU proteome > component RPS25 (9); Protein biosynthesis > ribosome biogenesis > small ribosomal subunit (SSU) > SSU proteome > component RPS26 (2); Protein biosynthesis > ribosome biogenesis > small ribosomal subunit (SSU) > SSU proteome > component RPS27 (1); Protein biosynthesis > ribosome biogenesis > small ribosomal subunit (SSU) > SSU proteome > component RPS27a (3); Protein biosynthesis > ribosome biogenesis > small ribosomal subunit (SSU) > SSU proteome > component RPS3 (4); Protein biosynthesis > ribosome biogenesis > small ribosomal subunit (SSU) > SSU proteome > component RPS28 (1); Protein biosynthesis > ribosome biogenesis > small ribosomal subunit (SSU) > SSU proteome > component RPS29 (1); Protein biosynthesis > ribosome biogenesis > small ribosomal subunit (SSU) > SSU proteome > associated component RACK1 (2); Protein biosynthesis > ribosome biogenesis > small ribosomal subunit (SSU) > SSU proteome > component RPS3a (2); Protein biosynthesis > ribosome biogenesis > small ribosomal subunit (SSU) > SSU proteome > component RPS4 (3); Protein biosynthesis > ribosome biogenesis > small ribosomal subunit (SSU) > SSU proteome > component RPS5 (1); Protein biosynthesis > ribosome biogenesis > small ribosomal subunit (SSU) > SSU proteome > component RPS6 (4); Protein biosynthesis > ribosome biogenesis > small ribosomal subunit (SSU) > SSU proteome > component RPS7 (2); Protein biosynthesis > ribosome biogenesis > small ribosomal subunit (SSU) > SSU proteome > component RPS8 (2)
